Organism: Setaria viridis
Source: MapMan bin assignment (PLAZA 5.0)

Beta-1,3-galactosyltransferase (10):
- LOC117861425 (beta-1,6-galactosyltransferase GALT31A)
- LOC117850675 (probable beta-1,3-galactosyltransferase 12)
- Sevir.5G405900
- LOC117852059 (probable beta-1,3-galactosyltransferase 14)
- LOC117849601 (probable beta-1,3-galactosyltransferase 8)
- LOC117842752 (beta-1,3-galactosyltransferase 7)
- LOC117852838 (probable beta-1,3-galactosyltransferase 2)
- LOC117861887 (probable beta-1,3-galactosyltransferase 2)
- LOC117840105 (probable beta-1,3-galactosyltransferase 2)
- LOC117858380 (beta-1,3-galactosyltransferase 7)

Beta-1,6-galactosyltransferase (5):
- LOC117866700 (sialyltransferase-like protein 2)
- LOC117866501 (sialyltransferase-like protein 2)
- LOC117863373 (sialyltransferase-like protein 3)
- LOC117862571 (sialyltransferase-like protein 2)
- LOC117854554 (sialyltransferase-like protein 1)

Beta-1,6-glucuronosyltransferase (1):
LOC117848510

Beta-1,3-arabinofuranosyltransferase (1):
LOC117847244

MapMan bin: Cell wall organisation > hemicellulose > arabinogalactan > biosynthesis
Identifier: 21.2.5.1
Parent bin: Cell wall organisation > hemicellulose > arabinogalactan
Child terms with annotated genes: Cell wall organisation > hemicellulose > arabinogalactan > biosynthesis > beta-1,3-galactosyltransferase (10); Cell wall organisation > hemicellulose > arabinogalactan > biosynthesis > beta-1,6-galactosyltransferase (5); Cell wall organisation > hemicellulose > arabinogalactan > biosynthesis > beta-1,6-glucuronosyltransferase (1); Cell wall organisation > hemicellulose > arabinogalactan > biosynthesis > beta-1,3-arabinofuranosyltransferase (RAY) (1)
